CMSS1: predicted functional interactions
Reactome functional interaction network. Organism: Homo sapiens.

- CMSS1 has a predicted functional interaction (classifier score) with KRR1 (0.89).